S-adenosylmethioninamine biosynthesis in Botrytis porri

Class: Amine and polyamine biosynthesis. Proteins placed by automatic annotation (unreviewed entries).

Other members. Genes: BPOR_0007g00020 (A0A4Z1L683)
